Chorismate biosynthesis in Oceanobacillus picturae

Class: Metabolic intermediate biosynthesis. Proteins placed by automatic annotation (unreviewed entries).

Sub-pathway: chorismate from D-erythrose 4-phosphate and phosphoenolpyruvate
Step 2 of 7: 3-dehydroquinate synthase (EC 4.2.3.4). Genes: aroB (BN988_00493, W9A8F0)
  7-phospho-2-dehydro-3-deoxy-D-arabino-heptonate = 3-dehydroquinate + phosphate [RHEA:21968]
Step 3 of 7: 3-dehydroquinate dehydratase (EC 4.2.1.10). Genes: aroD (BN988_01715, W9AKM9)
  3-dehydroquinate = 3-dehydroshikimate + H2O [RHEA:21096]
Step 4 of 7: shikimate dehydrogenase (NADP(+)) (EC 1.1.1.25). Genes: aroE (BN988_00272, W9AGK5)
  shikimate + NADP(+) = 3-dehydroshikimate + NADPH + H(+) [RHEA:17737]
Step 5 of 7: shikimate kinase (EC 2.7.1.71). Genes: aroK (BN988_01716, W9AJY5)
  shikimate + ATP = 3-phosphoshikimate + ADP + H(+) [RHEA:13121]
Step 6 of 7: 3-phosphoshikimate 1-carboxyvinyltransferase (EC 2.5.1.19). Genes: aroA1 (BN988_00497, W9A980)
  3-phosphoshikimate + phosphoenolpyruvate = 5-O-(1-carboxyvinyl)-3-phosphoshikimate + phosphate [RHEA:21256]
Step 7 of 7: chorismate synthase (EC 4.2.3.5). Genes: aroF_2 (BN988_00492, W9A974)
  5-O-(1-carboxyvinyl)-3-phosphoshikimate = chorismate + phosphate [RHEA:21020]
